MapMan bin: Photosynthesis > photophosphorylation > photosystem II > PS-II complex > oxygen-evolving center (OEC) extrinsic components > component OEC16/PsbQ
Species: Carica papaya
Database: MapMan bin assignment (PLAZA 5.0)
Identifier: 1.1.1.2.2.3
Parent bin: Photosynthesis > photophosphorylation > photosystem II > PS-II complex > oxygen-evolving center (OEC) extrinsic components

Genes assigned to this bin (1):
- Cpa.g.sc139.72
